Organism: Lotus japonicus
Source: MapMan bin assignment (MapMan store resource 543)

Genes assigned to this bin (3):
- lotjagi3g1v0047800_lc
- lotjagi3g1v0047900
- lotjagi3g1v0181300

MapMan bin: Cell wall organisation > pectin > rhamnogalacturonan II > biosynthesis > 2-keto-3-deoxymanno-octulosonic acid (KDO) biosynthesis > CMP-KDO synthetase
Identifier: 21.3.3.1.2.3
Parent bin: Cell wall organisation > pectin > rhamnogalacturonan II > biosynthesis > 2-keto-3-deoxymanno-octulosonic acid (KDO) biosynthesis
